L-threonine degradation via oxydo-reductase pathway in Vulcanibacillus modesticaldus

Class: Amino-acid degradation. Proteins placed by automatic annotation (unreviewed entries).

Sub-pathway: glycine from L-threonine
Step 1 of 2: L-threonine 3-dehydrogenase (EC 1.1.1.103). Genes: tdh (BHF71_00835, A0A1D2YXS1)
  L-threonine + NAD(+) = (2S)-2-amino-3-oxobutanoate + NADH + H(+) [RHEA:13161]
